Mismatch repair - Lactobacillus kefiranofaciens subsp. kefiranofaciens
KEGG pathway lke03430
Organism: Lactobacillus kefiranofaciens subsp. kefiranofaciens (Prokaryotes > Bacteria > Bacilli > Lactobacillus)
Genes are placed on KEGG's reference pathway by orthology. The organism may not use every step.
Class: Genetic Information Processing > Replication and repair

[Genes]
  WANG_0112: DNA mismatch repair protein mutS [K03555]
  mutS2 (WANG_0125): MutS2 protein [K07456]
  WANG_0619: Hypothetical protein [K07456]
  mutL (WANG_0113): DNA mismatch repair protein mutL [K03572]
  WANG_1140: ATP-dependent helicase [K03657; EC 5.6.2.4]
  WANG_1247: ATP-dependent DNA helicase [K03657; EC 5.6.2.4]
  xseA (WANG_0382): Exodeoxyribonuclease 7 large subunit [K03601; EC 3.1.11.6]
  WANG_0383: Exodeoxyribonuclease 7 small subunit [K03602; EC 3.1.11.6]
  recJ (WANG_0453): Single-stranded-DNA-specific exonuclease RecJ [K07462; EC 3.1.-.-]
  WANG_1463: Single-stranded DNA-binding protein [K03111]
  WANG_p1189: Single-stranded DNA-binding protein [K03111]
  WANG_0713: possible DNA-directed DNA polymerase [K02337; EC 2.7.7.7]
  WANG_0437: DNA polymerase III polC-type [K03763; EC 2.7.7.7]
  WANG_1101: DNA polymerase III, beta chain [K02338; EC 2.7.7.7]
  WANG_1469: DNA polymerase III, beta chain [K02338; EC 2.7.7.7]
  WANG_p1070: DNA polymerase III, beta chain [K02338; EC 2.7.7.7]
  WANG_0074: DNA polymerase III [K02343; EC 2.7.7.7]
  WANG_0810: possible DNA-directed DNA polymerase III delta subunit [K02340; EC 2.7.7.7]
  WANG_0080: DNA polymerase III, delta subunit [K02341; EC 2.7.7.7]
  WANG_0946: DNA polymerase III alpha chain [K02342; EC 2.7.7.7]
  WANG_1222: DNA polymerase [K02342; EC 2.7.7.7]
  WANG_1139: DNA ligase [K01972; EC 6.5.1.2]
